Regulon: Migut.N02542 targets
Species: Mimulus guttatus
Database: PlantRegMap
Method: promoter scan with the factor's binding motif, no further support

Genes with the motif in their promoter (243):
Migut.N03125 Migut.L00523 Migut.H01887 Migut.N02297 Migut.L00006 Migut.O00063 Migut.H00724 Migut.B01065 Migut.I00549 Migut.D01523 Migut.N02761 Migut.G00017 Migut.J01346 Migut.A00904 Migut.E00811 Migut.K01408 Migut.B00478 Migut.F00786 Migut.B00496 Migut.M00707 Migut.L01676 Migut.D01955 Migut.L01410 Migut.N02461 Migut.N00904
Migut.B01104 Migut.J01233 Migut.N02578 Migut.J01686 Migut.H02297 Migut.H01220 Migut.N01713 Migut.H00672 Migut.M01929 Migut.C00591 Migut.H00539 Migut.M00636 Migut.E01144 Migut.G01258 Migut.B01143 Migut.C01201 Migut.M01065 Migut.A01049 Migut.B00515 Migut.M01842 Migut.H00453 Migut.M01653 Migut.B00773 Migut.H01078 Migut.C00067
Migut.L01319 Migut.N02773 Migut.L00800 Migut.N01055 Migut.L02030 Migut.E01167 Migut.N00977 Migut.G01010 Migut.B00008 Migut.K00938 Migut.J00196 Migut.H01866 Migut.H01104 Migut.J00315 Migut.H02383 Migut.G01039 Migut.M00434 Migut.F01824 Migut.N02953 Migut.F01016 Migut.J00051 Migut.H01091 Migut.E00410 Migut.F01739 Migut.B01728
Migut.C00551 Migut.E01380 Migut.H01552 Migut.C01058 Migut.N00617 Migut.E00337 Migut.L01643 Migut.C01391 Migut.O00525 Migut.N01782 Migut.K00140 Migut.M01664 Migut.H00536 Migut.L00989 Migut.E01477 Migut.G00511 Migut.M01938 Migut.M00831 Migut.D02166 Migut.B01116 Migut.C00918 Migut.N00516 Migut.C00524 Migut.J01521 Migut.D01889
Migut.E00683 Migut.D01444 Migut.H00544 Migut.M00329 Migut.A00457 Migut.L00181 Migut.A00285 Migut.M01741 Migut.G01164 Migut.M00152 Migut.I00072 Migut.J01358 Migut.L00159 Migut.E00449 Migut.O00624 Migut.L01396 Migut.M01064 Migut.L01258 Migut.M01871 Migut.D00264 Migut.N01747 Migut.A00403 Migut.L00385 Migut.G00412 Migut.L00838
Migut.K00751 Migut.N00196 Migut.F01247 Migut.D01000 Migut.M00813 Migut.H00109 Migut.C01318 Migut.F01142 Migut.B00055 Migut.B00186 Migut.J00349 Migut.D02366 Migut.L02048 Migut.H02506 Migut.D00197 Migut.M01870 Migut.F01337 Migut.A00131 Migut.M01331 Migut.F00574 Migut.I00201 Migut.M01526 Migut.L00939 Migut.L02049 Migut.E00825
Migut.H01389 Migut.K00126 Migut.H00597 Migut.J01214 Migut.L00495 Migut.N03182 Migut.H01517 Migut.B00713 Migut.I00195 Migut.D00006 Migut.N03129 Migut.J00181 Migut.C01020 Migut.F01055 Migut.C00420 Migut.C01043 Migut.F00186 Migut.G00634 Migut.B01043 Migut.A00012 Migut.J01529 Migut.K01089 Migut.D00109 Migut.H01551 Migut.O00040
Migut.D02201 Migut.N00998 Migut.L00374 Migut.K01187 Migut.G00098 Migut.B00692 Migut.F00507 Migut.D02001 Migut.J01009 Migut.K00363 Migut.N01452 Migut.K00489 Migut.F01169 Migut.M00884 Migut.K01251 Migut.H00553 Migut.F01712 Migut.I00007 Migut.N00564 Migut.I00741 Migut.G00587 Migut.N03375 Migut.I00782 Migut.B01371 Migut.F00014
Migut.H00106 Migut.N01652 Migut.N01130 Migut.J01784 Migut.K01166 Migut.N02176 Migut.D01101 Migut.O00422 Migut.B00038 Migut.K00163 Migut.H00443 Migut.D01996 Migut.I00341 Migut.G00923 Migut.A00284 Migut.I01161 Migut.A00004 Migut.B00571 Migut.J00602 Migut.F00892 Migut.N00153 Migut.G01214 Migut.F00331 Migut.J01619 Migut.M01994
Migut.H00767 Migut.D00130 Migut.H00554 Migut.D01873 Migut.G00434 Migut.F01608 Migut.O00066 Migut.A01179 Migut.G00644 Migut.J01181 Migut.K00488 Migut.E00788 Migut.N00698 Migut.D00196 Migut.M01970 Migut.C00188 Migut.H01430 Migut.E00296
